Pathway: Tryptophan metabolism - Thermococcus chitonophagus
KEGG pathway tch00380
Organism: Thermococcus chitonophagus (Prokaryotes > Archaea > Methanobacteriota > Thermococcus)
Derived from the reference map by orthology, which does not show that the pathway is active here.
Class: Metabolism > Amino acid metabolism

[Reactions]
(Indol-3-yl)acetamide => Indole-3-acetate. (Indol-3-yl)acetamide + H2O <=> Indole-3-acetate + Ammonia (R03096, EC 3.5.1.4). Catalysed by amidase: CHITON_0749.
Acetoacetyl-CoA => Acetyl-CoA. 2 Acetyl-CoA <=> CoA + Acetoacetyl-CoA (R00238, EC 2.3.1.9). Catalysed by acetyl-CoA C-acetyltransferase: CHITON_0663.
